# Ubiquinone and other terpenoid-quinone biosynthesis - Pezoporus occidentalis (night parrot)
KEGG pathway pocc00130
Organism: Pezoporus occidentalis (night parrot) (Eukaryotes > Animals > Birds > Psittaciformes)
Projected from a reference pathway through KEGG orthologs, so not all of it need apply to this organism.
Only part of this genome's gene assignments is listed here.
Class: Metabolism > Metabolism of cofactors and vitamins

[Reactions]
* 4-Hydroxybenzoate + all-trans-Polyprenyl diphosphate => 4-Hydroxy-3-polyprenylbenzoate. all-trans-Polyprenyl diphosphate + 4-Hydroxybenzoate <=> 4-Hydroxy-3-polyprenylbenzoate + Diphosphate (R05000, EC 2.5.1.39). Catalysed by 4-hydroxybenzoate polyprenyltransferase: COQ2 (134155560).
* 2-Polyprenyl-3-methyl-6-methoxy-1,4-benzoquinone => 2-Polyprenyl-3-methyl-5-hydroxy-6-methoxy-1,4-benzoquinone. 2-Polyprenyl-3-methyl-6-methoxy-1,4-benzoquinone + NADH + Oxygen <=> 2-Polyprenyl-3-methyl-5-hydroxy-6-methoxy-1,4-benzoquinone + NAD+ + H2O (R13408, EC 1.14.13.253). Catalysed by 3-demethoxyubiquinone 3-hydroxylase (NADH): COQ7 (134172084).
* Vitamin K1 epoxide => Phylloquinone. Phylloquinone + Oxidized dithiothreitol + H2O <=> Vitamin K1 epoxide + Dithiothreitol (R03511, EC 1.17.4.4). Catalysed by vitamin-K-epoxide reductase (warfarin-sensitive): VKORC1L1 (134162823).
* 2,3-Epoxymenaquinone => Menaquinone. 2,3-Epoxymenaquinone + Dithiothreitol <=> Menaquinone + Oxidized dithiothreitol + H2O (R09992, EC 1.17.4.4). Catalysed by vitamin-K-epoxide reductase (warfarin-sensitive): VKORC1L1.
* L-Tyrosine => 3-(4-Hydroxyphenyl)pyruvate. L-Tyrosine + 2-Oxoglutarate <=> 3-(4-Hydroxyphenyl)pyruvate + L-Glutamate (R00734, EC 2.6.1.5). Catalysed by tyrosine aminotransferase: TAT (134160745).
